Pathway: mitogen activated protein kinase signaling pathway
Species: Pan paniscus
Database: Rat Genome Database Pathway Ontology annotations
Description: The mitogen-activated protein kinase pathway groups several serine/threonine protein kinase mediated cascades in response to a number of extracellular stimuli. A characteristic feature of these cascades is the presence of at least three kinases in series leading to the activation of a multifunctional MAP kinase.
Identifier: PW:0000007
Parent terms: is a signaling pathway; is a serine/threonine-specific kinase mediated signaling pathway
Child terms with annotated genes: the extracellular signal-regulated Raf/Mek/Erk signaling pathway (30); stress-regulated MAPK signaling pathway (68); altered mitogen activated protein kinase pathway (6); Erk5 MAPK signaling pathway (6)
Evidence codes: ISO sequence orthology

Genes annotated directly (4):
- ERBB2 (erb-b2 receptor tyrosine kinase 2): ISO PMID:16168116
- PAK1 (p21 (RAC1) activated kinase 1): ISO PMID:9779826
- SHC1 (SHC adaptor protein 1): ISO PMID:12837289
- TSC2 (TSC complex subunit 2): ISO PMID:14612383

Further genes annotated to more specific terms (95):
ADM, ARAF, ATM, BNIP2, BRAF, CALM1, CALM2, CALM3, CAMK2B, CCM2, CDC42, CDON, DLK1, DUSP1, DUSP10, DUSP16, DUSP19, DUSP6, DUSP8, DUSP9, GADD45A, GADD45B, GADD45G, GPER1, HRAS,
IRF1, KRAS, KSR1, KSR2, MAP2K1, MAP2K2, MAP2K4, MAP2K5, MAP2K6, MAP2K7, MAP3K1, MAP3K10, MAP3K11, MAP3K12, MAP3K13, MAP3K2, MAP3K20, MAP3K21, MAP3K3, MAP3K4, MAP3K5, MAP3K6, MAP3K7, MAP3K8, MAP3K9,
MAPK1, MAPK10, MAPK11, MAPK12, MAPK13, MAPK14, MAPK3, MAPK7, MAPK8, MAPK8IP1, MAPK8IP2, MAPK8IP3, MAPK9, MAPKAPK2, MAPKAPK3, MAPKAPK5, MKNK1, MKNK2, NRAS, PEBP1, PPM1D, PRKCD, PTK2B, RAC1, RAF1,
RAPGEF1, RPS6KA1, RPS6KA2, RPS6KA3, RPS6KA4, RPS6KA5, RPS6KA6, S1PR1, SH2D2A, SMAD1, SPAG9, TAB1, TAB2, TAOK1, TAOK2, TAOK3, TRAF2, TRAF6, TXN, WNK1
